Pectin degradation in Hymenobacter metallicola

Class: Glycan metabolism. Proteins placed by automatic annotation (unreviewed entries).

Sub-pathway: 2-dehydro-3-deoxy-D-gluconate from pectin
Step 1 of 5: pectinesterase (EC 3.1.1.11). Genes: E5K02_19745 (A0A4Z0Q1R0), E5K02_19740 (A0A4Z0Q3G3), pelA (E5K02_02115, A0A4Z0QGC9)
  [(1->4)-alpha-D-galacturonosyl methyl ester](n) + n H2O = [(1->4)-alpha-D-galacturonosyl](n) + n methanol + n H(+) [RHEA:22380]
Step 4 of 5: 5-dehydro-4-deoxy-D-glucuronate isomerase (EC 5.3.1.17). Genes: kduI (E5K02_02105, A0A4Z0QGW6)
  5-dehydro-4-deoxy-D-glucuronate = 3-deoxy-D-glycero-2,5-hexodiulosonate [RHEA:23896]
